MapMan bin: RNA biosynthesis > transcriptional regulation > transcriptional repression
Species: Lonicera japonica
Database: MapMan bin assignment (PLAZA 5.0)
Identifier: 15.5.51
Parent bin: RNA biosynthesis > transcriptional regulation
Child terms with annotated genes: RNA biosynthesis > transcriptional regulation > transcriptional repression > transcriptional co-repressor (TPL/TPR) (8); RNA biosynthesis > transcriptional regulation > transcriptional repression > transcriptional co-repressor (ECAP) (1); RNA biosynthesis > transcriptional regulation > transcriptional repression > transcriptional co-repressor (AFP/NINJA) (6); RNA biosynthesis > transcriptional regulation > transcriptional repression > transcriptional repressor (NF-X1) (1); RNA biosynthesis > transcriptional regulation > transcriptional repression > LEUNIG-SEUSS repressor complex (11); RNA biosynthesis > transcriptional regulation > transcriptional repression > PPD-KIX repressor complex (2)

RNA biosynthesis > transcriptional regulation > transcriptional repression > transcriptional co-repressor (TPL/TPR) (8):
- Lj5A73G71
- Lj5C76G12
- Lj7A427T43
- Lj8C324T3
- Lj8C726T8
- Lj9A202G60
- Lj9A497G69
- Lj9C499T8

RNA biosynthesis > transcriptional regulation > transcriptional repression > transcriptional co-repressor (ECAP) (1):
Lj8C105T4

RNA biosynthesis > transcriptional regulation > transcriptional repression > transcriptional co-repressor (AFP/NINJA) (6):
- Lj7C659T11
- Lj6A778T62
- Lj8C70G12
- Lj3A1029T40
- Lj2A1125T48
- Lj4A119G47

RNA biosynthesis > transcriptional regulation > transcriptional repression > transcriptional repressor (NF-X1) (1):
Lj1A955G80

RNA biosynthesis > transcriptional regulation > transcriptional repression > LEUNIG-SEUSS repressor complex (11):
Lj7A638T63, Lj7C714G8, Lj4A690T48, Lj1A1203T32, Lj1C85G3, Lj1A993T68, Lj8A611G44, Lj2A290G24, Lj8A28G36, Lj7C362G7, Lj2A1132G71

RNA biosynthesis > transcriptional regulation > transcriptional repression > PPD-KIX repressor complex (2):
- Lj2C1166G12
- Lj3C846T11
